Adenosylcobalamin biosynthesis in Seonamhaeicola algicola

Class: Cofactor biosynthesis. Proteins placed by automatic annotation (unreviewed entries).

Sub-pathway: adenosylcobalamin from cob(II)yrinate a,c-diamide
Step 2 of 7: corrinoid adenosyltransferase (EC 2.5.1.17). Genes: FUA26_08290 (A0A5C7B2H8)
  2 cob(II)yrinate a,c diamide + reduced [electron-transfer flavoprotein] + 2 ATP = 2 adenosylcob(III)yrinate a,c-diamide + 2 triphosphate + oxidized [electron-transfer flavoprotein] + 3 H(+) [RHEA:11528]
  2 cob(II)alamin + reduced [electron-transfer flavoprotein] + 2 ATP = 2 adenosylcob(III)alamin + 2 triphosphate + oxidized [electron-transfer flavoprotein] + 3 H(+) [RHEA:28671]
